Bacillaene biosynthesis in Ligilactobacillus apodemi DSM 16634 = JCM 16172

Class: Antibiotic biosynthesis. Proteins placed by automatic annotation (unreviewed entries).

Other members. Genes: FC32_GL001231 (A0A0R1TRY3)
